Tp4g18490 targets
Thellungiella parvula, PlantRegMap

Method: promoter scan with the factor's binding motif, no further support

Genes with the motif in their promoter (300):
Tp1g00190, Tp1g00640, Tp1g01880, Tp1g02070, Tp1g02760, Tp1g03530, Tp1g04370, Tp1g06380, Tp1g07070, Tp1g08170, Tp1g08210, Tp1g08500, Tp1g09070, Tp1g09760, Tp1g09880, Tp1g09890, Tp1g11320, Tp1g12020, Tp1g13660, Tp1g14960, Tp1g16400, Tp1g18270, Tp1g19800, Tp1g20780, Tp1g21140,
Tp1g21790, Tp1g22570, Tp1g24010, Tp1g24060, Tp1g24780, Tp1g25980, Tp1g26770, Tp1g27270, Tp1g27450, Tp1g27460, Tp1g27820, Tp1g27970, Tp1g28350, Tp1g30430, Tp1g32930, Tp1g33080, Tp1g33600, Tp1g34380, Tp1g36410, Tp1g37540, Tp1g39150, Tp1g39160, Tp1g40460, Tp1g40860, Tp1g41700,
Tp1g41840, Tp2g00660, Tp2g01860, Tp2g02010, Tp2g02180, Tp2g03270, Tp2g03510, Tp2g06520, Tp2g07560, Tp2g08060, Tp2g08560, Tp2g11830, Tp2g11890, Tp2g12640, Tp2g12680, Tp2g13050, Tp2g16060, Tp2g16110, Tp2g16810, Tp2g17320, Tp2g17560, Tp2g17720, Tp2g17730, Tp2g17800, Tp2g18580,
Tp2g18710, Tp2g19400, Tp2g19600, Tp2g21220, Tp2g21720, Tp2g22500, Tp2g23390, Tp2g25070, Tp2g25130, Tp2g25400, Tp2g25610, Tp2g26670, Tp2g27010, Tp2g27590, Tp2g28780, Tp2g28830, Tp2g29190, Tp2g29880, Tp3g00960, Tp3g01890, Tp3g02280, Tp3g03220, Tp3g03430, Tp3g04350, Tp3g06930,
Tp3g07150, Tp3g07280, Tp3g09300, Tp3g10520, Tp3g10720, Tp3g11660, Tp3g12910, Tp3g13920, Tp3g15840, Tp3g15990, Tp3g17580, Tp3g17800, Tp3g18560, Tp3g20090, Tp3g20760, Tp3g21760, Tp3g21850, Tp3g22270, Tp3g28350, Tp3g29570, Tp3g33140, Tp3g33880, Tp3g33890, Tp4g00290, Tp4g00520,
Tp4g03100, Tp4g04520, Tp4g05090, Tp4g05830, Tp4g07340, Tp4g12390, Tp4g12500, Tp4g13750, Tp4g14130, Tp4g14140, Tp4g14490, Tp4g14500, Tp4g14920, Tp4g15380, Tp4g15690, Tp4g16130, Tp4g16530, Tp4g17660, Tp4g18120, Tp4g19380, Tp4g19940, Tp4g20720, Tp4g20960, Tp4g21020, Tp4g21260,
Tp4g24670, Tp4g24690, Tp4g25620, Tp4g25640, Tp4g26040, Tp4g26130, Tp4g26990, Tp4g29890, Tp5g00090, Tp5g00200, Tp5g00490, Tp5g00540, Tp5g01840, Tp5g02000, Tp5g02920, Tp5g02980, Tp5g03020, Tp5g03730, Tp5g04090, Tp5g04620, Tp5g06080, Tp5g08730, Tp5g09110, Tp5g10460, Tp5g11210,
Tp5g11400, Tp5g12560, Tp5g13990, Tp5g15550, Tp5g16000, Tp5g17020, Tp5g18690, Tp5g22500, Tp5g26100, Tp5g26220, Tp5g26750, Tp5g26790, Tp5g26970, Tp5g28390, Tp5g28660, Tp5g28830, Tp5g29390, Tp5g29890, Tp5g29970, Tp5g31440, Tp5g31530, Tp5g33270, Tp5g33600, Tp5g34400, Tp5g35230,
Tp5g35690, Tp6g01270, Tp6g01280, Tp6g02610, Tp6g03130, Tp6g03930, Tp6g04620, Tp6g06110, Tp6g06170, Tp6g06760, Tp6g08010, Tp6g09840, Tp6g10380, Tp6g11640, Tp6g12640, Tp6g12970, Tp6g13090, Tp6g13360, Tp6g14450, Tp6g14460, Tp6g14530, Tp6g15120, Tp6g15430, Tp6g15450, Tp6g15460,
Tp6g16390, Tp6g18030, Tp6g19470, Tp6g21970, Tp6g23190, Tp6g23200, Tp6g25330, Tp6g25470, Tp6g26140, Tp6g26300, Tp6g28020, Tp6g28460, Tp6g28900, Tp6g29260, Tp6g30260, Tp6g30860, Tp6g31970, Tp6g33100, Tp6g33110, Tp6g33320, Tp6g33330, Tp6g35120, Tp6g36990, Tp6g37040, Tp6g37050,
Tp6g37260, Tp6g37280, Tp6g37500, Tp6g38330, Tp6g39560, Tp6g39790, Tp6g40020, Tp6g40320, Tp6g40620, Tp6g40870, Tp6g41090, Tp7g00440, Tp7g00600, Tp7g01070, Tp7g01520, Tp7g01740, Tp7g09310, Tp7g09320, Tp7g11130, Tp7g12840, Tp7g14760, Tp7g15040, Tp7g16170, Tp7g16360, Tp7g17750,
Tp7g19350, Tp7g21130, Tp7g21880, Tp7g21890, Tp7g22240, Tp7g22380, Tp7g23720, Tp7g23900, Tp7g24200, Tp7g24870, Tp7g26310, Tp7g26420, Tp7g26860, Tp7g27220, Tp7g29540, Tp7g30520, Tp7g31780, Tp7g33980, Tp7g34880, Tp7g35160, Tp7g35410, Tp7g35660, Tp7g35880, Tp7g36160, Tp7g36670
